IMP biosynthesis via salvage pathway in Alteribacter lacisalsi

Class: Purine metabolism. Proteins placed by automatic annotation (unreviewed entries).

Sub-pathway: IMP from hypoxanthine
Step 1 of 1: hypoxanthine phosphoribosyltransferase (EC 2.4.2.8). Genes: hpt (CR205_19545, A0A2W0H0W0)
  IMP + diphosphate = hypoxanthine + 5-phospho-alpha-D-ribose 1-diphosphate [RHEA:17973]
  GMP + diphosphate = guanine + 5-phospho-alpha-D-ribose 1-diphosphate [RHEA:25424]
